CYP2C8: predicted functional interactions
Reactome functional interaction network. Organism: Homo sapiens.

- CYP2C8 has a predicted functional interaction (classifier score) with CYP2C18 (0.96), CYP2J2 (0.89).